# Predicted complex IDUA-LAMB3-PCSK9-TOR3A
Organism: Homo sapiens
Complex Portal accession: CPX-13374

Components:
IDUA (Alpha-L-iduronidase, UniProt P35475)
LAMB3 (Laminin subunit beta-3, UniProt Q13751)
PCSK9 (Proprotein convertase subtilisin/kexin type 9, UniProt Q8NBP7)
TOR3A (Torsin-3A, UniProt Q9H497)

hu.MAP: huMAP3_04698.1
Evidence: machine learning method evidence used in automatic assertion (ECO:0008004)